L-histidine biosynthesis in Caldimonas thermodepolymerans

Class: Amino-acid biosynthesis. Proteins placed by automatic annotation (unreviewed entries).

Sub-pathway: L-histidine from 5-phospho-alpha-D-ribose 1-diphosphate
Step 1 of 9: ATP phosphoribosyltransferase (EC 2.4.2.17). Genes: hisG (C1702_12570, A0A2S5T2W5)
  1-(5-phospho-beta-D-ribosyl)-ATP + diphosphate = 5-phospho-alpha-D-ribose 1-diphosphate + ATP [RHEA:18473]
Step 2 of 9: phosphoribosyl-ATP diphosphatase (EC 3.6.1.31). Genes: hisE (C1702_12530, A0A2S5T3B4)
  1-(5-phospho-beta-D-ribosyl)-ATP + H2O = 1-(5-phospho-beta-D-ribosyl)-5'-AMP + diphosphate + H(+) [RHEA:22828]
Step 3 of 9: phosphoribosyl-AMP cyclohydrolase (EC 3.5.4.19); phosphoribosyl-ATP diphosphatase (EC 3.6.1.31). Genes: hisI (C1702_12535, A0A2S5T361)
  1-(5-phospho-beta-D-ribosyl)-5'-AMP + H2O = 1-(5-phospho-beta-D-ribosyl)-5-[(5-phospho-beta-D-ribosylamino)methylideneamino]imidazole-4-carboxamide [RHEA:20049]
  1-(5-phospho-beta-D-ribosyl)-ATP + H2O = 1-(5-phospho-beta-D-ribosyl)-5'-AMP + diphosphate + H(+) [RHEA:22828]
Step 4 of 9: 1-(5-phosphoribosyl)-5-[(5-phosphoribosylamino)methylideneamino]imidazole-4-carboxamide isomerase (EC 5.3.1.16). Genes: hisA (C1702_12545, A0A2S5T318)
  1-(5-phospho-beta-D-ribosyl)-5-[(5-phospho-beta-D-ribosylamino)methylideneamino]imidazole-4-carboxamide = 5-[(5-phospho-1-deoxy-D-ribulos-1-ylimino)methylamino]-1-(5-phospho-beta-D-ribosyl)imidazole-4-carboxamide [RHEA:15469]
Step 5 of 9: imidazole glycerol-phosphate synthase (EC 4.3.2.10). Genes: hisF (C1702_12540, A0A2S5T344)
  5-[(5-phospho-1-deoxy-D-ribulos-1-ylimino)methylamino]-1-(5-phospho-beta-D-ribosyl)imidazole-4-carboxamide + L-glutamine = D-erythro-1-(imidazol-4-yl)glycerol 3-phosphate + 5-amino-1-(5-phospho-beta-D-ribosyl)imidazole-4-carboxamide + L-glutamate + H(+) [RHEA:24793]
Step 5 of 9: imidazole glycerol-phosphate synthase (EC 4.3.2.10); glutaminase (EC 3.5.1.2). Genes: hisH (C1702_12550, A0A2S5T2V8)
  5-[(5-phospho-1-deoxy-D-ribulos-1-ylimino)methylamino]-1-(5-phospho-beta-D-ribosyl)imidazole-4-carboxamide + L-glutamine = D-erythro-1-(imidazol-4-yl)glycerol 3-phosphate + 5-amino-1-(5-phospho-beta-D-ribosyl)imidazole-4-carboxamide + L-glutamate + H(+) [RHEA:24793]
  L-glutamine + H2O = L-glutamate + NH4(+) [RHEA:15889]
Step 6 of 9: imidazoleglycerol-phosphate dehydratase (EC 4.2.1.19). Genes: hisB (C1702_12555, A0A2S5T2V1)
  D-erythro-1-(imidazol-4-yl)glycerol 3-phosphate = 3-(imidazol-4-yl)-2-oxopropyl phosphate + H2O [RHEA:11040]
Step 7 of 9: histidinol-phosphate transaminase (EC 2.6.1.9). Genes: hisC (C1702_12560, A0A2S5T2X3)
  L-histidinol phosphate + 2-oxoglutarate = 3-(imidazol-4-yl)-2-oxopropyl phosphate + L-glutamate [RHEA:23744]
Step 9 of 9: histidinol dehydrogenase (EC 1.1.1.23). Genes: hisD (C1702_12565, A0A2S5T393)
  L-histidinol + 2 NAD(+) + H2O = L-histidine + 2 NADH + 3 H(+) [RHEA:20641]

Not placed at a step:
Other members. Genes: hisZ (C1702_17280, A0A2S5T095)
